Organism: Flavobacterium cupreum. Proteins placed by automatic annotation (unreviewed entries).

Sub-pathway: protoheme from protoporphyrin-IX
Step 1 of 1: protoporphyrin ferrochelatase (EC 4.98.1.1); coproporphyrin ferrochelatase (EC 4.99.1.9). Genes: hemH (D0817_08765, A0A434A807)
  heme b + 2 H(+) = protoporphyrin IX + Fe(2+) [RHEA:22584]
  Fe-coproporphyrin III + 2 H(+) = coproporphyrin III + Fe(2+) [RHEA:49572]

Pathway: protoheme biosynthesis (porphyrin-containing compound metabolism) in Flavobacterium cupreum.
